Organism: Oryza longistaminata
Source: PlantRegMap
Method: promoter motif matches that lie in conserved elements or pass the FunTFBS conservation filter

Targets with a functional binding site (FunTFBS) (8):
KN539051.1_FG007, KN538972.1_FG008, KN539936.1_FG008, KN540298.1_FG007, KN538742.1_FG004, KN540652.1_FG001, KN538766.1_FG011, KN538766.1_FG017

Targets with a motif in a conserved element (31):
KN538697.1_FG076, KN538703.1_FG095, KN538725.1_FG006, KN538756.1_FG068, KN538774.1_FG015, KN538775.1_FG045, KN538842.1_FG015, KN538896.1_FG020, KN538922.1_FG001, KN538922.1_FG017, KN538983.1_FG004, KN539005.1_FG013, KN539094.1_FG006, KN539120.1_FG005, KN539187.1_FG007, KN539204.1_FG002, KN539393.1_FG002, KN539440.1_FG002, KN539546.1_FG007, KN539559.1_FG006, KN539706.1_FG003, KN539759.1_FG002, KN539768.1_FG003, KN539885.1_FG009, KN540072.1_FG004,
KN540151.1_FG001, KN540158.1_FG002, KN540193.1_FG005, KN540841.1_FG001, KN541716.1_FG001, KN542009.1_FG001

Regulon: KN538699.1_FG082 targets
